L-proline biosynthesis in Thiomicrorhabdus sediminis

Class: Amino-acid biosynthesis. Proteins placed by automatic annotation (unreviewed entries).

Sub-pathway: L-glutamate 5-semialdehyde from L-glutamate
Step 1 of 2: glutamate 5-kinase (EC 2.7.2.11). Genes: proB (FE785_01805, A0A4P9K5D1)
  L-glutamate + ATP = L-glutamyl 5-phosphate + ADP [RHEA:14877]
Step 2 of 2: glutamate-5-semialdehyde dehydrogenase (EC 1.2.1.41). Genes: proA (FE785_09070, A0A4P9K8N1)
  L-glutamate 5-semialdehyde + phosphate + NADP(+) = L-glutamyl 5-phosphate + NADPH + H(+) [RHEA:19541]

Sub-pathway: L-proline from L-glutamate 5-semialdehyde
Step 1 of 1: pyrroline-5-carboxylate reductase (EC 1.5.1.2). Genes: proC (FE785_09500, A0A4P9K8V0)
  L-proline + NADP(+) = (S)-1-pyrroline-5-carboxylate + NADPH + 2 H(+) [RHEA:14109]
  L-proline + NAD(+) = (S)-1-pyrroline-5-carboxylate + NADH + 2 H(+) [RHEA:14105]
